Lipoprotein biosynthesis (signal peptide cleavage) in Flavobacterium faecale

Class: Protein modification. Proteins placed by automatic annotation (unreviewed entries).

Other members. Genes: lspA (FFWV33_05360, A0A2S1LBC1)
